# RNA processing > organelle machinery > RNA modification > C-to-U RNA editing > PPR-type RNA editing factor activities

Organism: Vanilla planifolia
Source: MapMan bin assignment (PLAZA 5.0)

RNA processing > organelle machinery > RNA modification > C-to-U RNA editing > PPR-type RNA editing factor activities > RNA editing factor (SLO1) (1):
- HPP92_020391

RNA processing > organelle machinery > RNA modification > C-to-U RNA editing > PPR-type RNA editing factor activities > RNA editing factor (MEF12) (1):
HPP92_025385

RNA processing > organelle machinery > RNA modification > C-to-U RNA editing > PPR-type RNA editing factor activities > RNA editing factor (MEF13) (1):
HPP92_013446

RNA processing > organelle machinery > RNA modification > C-to-U RNA editing > PPR-type RNA editing factor activities > RNA editing factor (MEF14) (1):
HPP92_008243

RNA processing > organelle machinery > RNA modification > C-to-U RNA editing > PPR-type RNA editing factor activities > RNA editing factor (MEF18) (1):
- HPP92_010615

RNA processing > organelle machinery > RNA modification > C-to-U RNA editing > PPR-type RNA editing factor activities > RNA editing factor (MEF20) (1):
- HPP92_013559

RNA processing > organelle machinery > RNA modification > C-to-U RNA editing > PPR-type RNA editing factor activities > RNA editing factor (MEF21) (1):
- HPP92_027453

RNA processing > organelle machinery > RNA modification > C-to-U RNA editing > PPR-type RNA editing factor activities > RNA editing factor (MEF22) (1):
- HPP92_020063

RNA processing > organelle machinery > RNA modification > C-to-U RNA editing > PPR-type RNA editing factor activities > RNA editing factor (DYW2) (2):
- HPP92_017182
- HPP92_026512

RNA processing > organelle machinery > RNA modification > C-to-U RNA editing > PPR-type RNA editing factor activities > RNA editing factor (AHG11) (1):
HPP92_020920

RNA processing > organelle machinery > RNA modification > C-to-U RNA editing > PPR-type RNA editing factor activities > RNA editing factor (SLO2) (1):
- HPP92_027064

RNA processing > organelle machinery > RNA modification > C-to-U RNA editing > PPR-type RNA editing factor activities > RNA editing factor (POCO) (3):
- HPP92_018350
- HPP92_002485
- HPP92_012951

RNA processing > organelle machinery > RNA modification > C-to-U RNA editing > PPR-type RNA editing factor activities > RNA editing factor (MEF37) (2):
- HPP92_027020
- HPP92_027028

RNA processing > organelle machinery > RNA modification > C-to-U RNA editing > PPR-type RNA editing factor activities > RNA editing factor (MEF29) (2):
HPP92_018675, HPP92_018692

RNA processing > organelle machinery > RNA modification > C-to-U RNA editing > PPR-type RNA editing factor activities > RNA editing factor (REME1) (1):
HPP92_017962

RNA processing > organelle machinery > RNA modification > C-to-U RNA editing > PPR-type RNA editing factor activities > RNA editing factor (REME2/PGL1) (1):
- HPP92_016930

RNA processing > organelle machinery > RNA modification > C-to-U RNA editing > PPR-type RNA editing factor activities > RNA editing factor (MEF35) (1):
- HPP92_011787

RNA processing > organelle machinery > RNA modification > C-to-U RNA editing > PPR-type RNA editing factor activities > RNA editing factor (OTP72) (1):
- HPP92_017946

RNA processing > organelle machinery > RNA modification > C-to-U RNA editing > PPR-type RNA editing factor activities > RNA editing factor (OTP87) (1):
- HPP92_003991

RNA processing > organelle machinery > RNA modification > C-to-U RNA editing > PPR-type RNA editing factor activities > RNA editing factor (MEF1) (1):
- HPP92_024882

RNA processing > organelle machinery > RNA modification > C-to-U RNA editing > PPR-type RNA editing factor activities > RNA editing factor (MEF25) (2):
HPP92_021425, HPP92_021422

RNA processing > organelle machinery > RNA modification > C-to-U RNA editing > PPR-type RNA editing factor activities > RNA editing factor (DYW7) (1):
- HPP92_010637

RNA processing > organelle machinery > RNA modification > C-to-U RNA editing > PPR-type RNA editing factor activities > RNA editing factor (DEK36) (1):
- HPP92_010411

RNA processing > organelle machinery > RNA modification > C-to-U RNA editing > PPR-type RNA editing factor activities > RNA editing factor (GRS1/EMP9) (1):
HPP92_010470

RNA processing > organelle machinery > RNA modification > C-to-U RNA editing > PPR-type RNA editing factor activities > RNA editing factor (ECB2/VAC1) (1):
- HPP92_024602

RNA processing > organelle machinery > RNA modification > C-to-U RNA editing > PPR-type RNA editing factor activities > RNA editing factor (CRR22) (1):
- HPP92_009015

RNA processing > organelle machinery > RNA modification > C-to-U RNA editing > PPR-type RNA editing factor activities > RNA editing factor (MEF7) (1):
- HPP92_011478

RNA processing > organelle machinery > RNA modification > C-to-U RNA editing > PPR-type RNA editing factor activities > RNA editing factor (OTP85) (1):
HPP92_003661

RNA processing > organelle machinery > RNA modification > C-to-U RNA editing > PPR-type RNA editing factor activities > RNA editing factor (ECD1) (1):
- HPP92_003991

RNA processing > organelle machinery > RNA modification > C-to-U RNA editing > PPR-type RNA editing factor activities > RNA editing factor (OTP90) (1):
HPP92_007762

RNA processing > organelle machinery > RNA modification > C-to-U RNA editing > PPR-type RNA editing factor activities > RNA editing factor (PPME) (1):
HPP92_007817

RNA processing > organelle machinery > RNA modification > C-to-U RNA editing > PPR-type RNA editing factor activities > RNA editing factor (MEF8-group) (1):
HPP92_017182

RNA processing > organelle machinery > RNA modification > C-to-U RNA editing > PPR-type RNA editing factor activities > RNA editing factor (PDM2) (1):
- HPP92_009152

RNA processing > organelle machinery > RNA modification > C-to-U RNA editing > PPR-type RNA editing factor activities > RNA editing factor (CWM1) (1):
HPP92_021753

RNA processing > organelle machinery > RNA modification > C-to-U RNA editing > PPR-type RNA editing factor activities > RNA editing factor (CRR2) (1):
HPP92_012615

RNA processing > organelle machinery > RNA modification > C-to-U RNA editing > PPR-type RNA editing factor activities > RNA editing factor (COD1) (1):
- HPP92_010467

RNA processing > organelle machinery > RNA modification > C-to-U RNA editing > PPR-type RNA editing factor activities > RNA editing factor (MEF9) (1):
HPP92_016707

RNA processing > organelle machinery > RNA modification > C-to-U RNA editing > PPR-type RNA editing factor activities > RNA editing factor (MEF10) (1):
HPP92_019743

RNA processing > organelle machinery > RNA modification > C-to-U RNA editing > PPR-type RNA editing factor activities > RNA editing factor (MEF11) (2):
HPP92_024840 HPP92_026620

Identifier: 16.11.3.3.4
Parent bin: RNA processing > organelle machinery > RNA modification > C-to-U RNA editing
Child terms with annotated genes: RNA processing > organelle machinery > RNA modification > C-to-U RNA editing > PPR-type RNA editing factor activities > RNA editing factor (SLO1) (1); RNA processing > organelle machinery > RNA modification > C-to-U RNA editing > PPR-type RNA editing factor activities > RNA editing factor (MEF12) (1); RNA processing > organelle machinery > RNA modification > C-to-U RNA editing > PPR-type RNA editing factor activities > RNA editing factor (MEF13) (1); RNA processing > organelle machinery > RNA modification > C-to-U RNA editing > PPR-type RNA editing factor activities > RNA editing factor (MEF14) (1); RNA processing > organelle machinery > RNA modification > C-to-U RNA editing > PPR-type RNA editing factor activities > RNA editing factor (MEF18) (1); RNA processing > organelle machinery > RNA modification > C-to-U RNA editing > PPR-type RNA editing factor activities > RNA editing factor (MEF20) (1); RNA processing > organelle machinery > RNA modification > C-to-U RNA editing > PPR-type RNA editing factor activities > RNA editing factor (MEF21) (1); RNA processing > organelle machinery > RNA modification > C-to-U RNA editing > PPR-type RNA editing factor activities > RNA editing factor (MEF22) (1); RNA processing > organelle machinery > RNA modification > C-to-U RNA editing > PPR-type RNA editing factor activities > RNA editing factor (DYW2) (2); RNA processing > organelle machinery > RNA modification > C-to-U RNA editing > PPR-type RNA editing factor activities > RNA editing factor (AHG11) (1); RNA processing > organelle machinery > RNA modification > C-to-U RNA editing > PPR-type RNA editing factor activities > RNA editing factor (SLO2) (1); RNA processing > organelle machinery > RNA modification > C-to-U RNA editing > PPR-type RNA editing factor activities > RNA editing factor (POCO) (3); RNA processing > organelle machinery > RNA modification > C-to-U RNA editing > PPR-type RNA editing factor activities > RNA editing factor (MEF37) (2); RNA processing > organelle machinery > RNA modification > C-to-U RNA editing > PPR-type RNA editing factor activities > RNA editing factor (MEF29) (2); RNA processing > organelle machinery > RNA modification > C-to-U RNA editing > PPR-type RNA editing factor activities > RNA editing factor (REME1) (1); RNA processing > organelle machinery > RNA modification > C-to-U RNA editing > PPR-type RNA editing factor activities > RNA editing factor (REME2/PGL1) (1); RNA processing > organelle machinery > RNA modification > C-to-U RNA editing > PPR-type RNA editing factor activities > RNA editing factor (MEF35) (1); RNA processing > organelle machinery > RNA modification > C-to-U RNA editing > PPR-type RNA editing factor activities > RNA editing factor (OTP72) (1); RNA processing > organelle machinery > RNA modification > C-to-U RNA editing > PPR-type RNA editing factor activities > RNA editing factor (OTP87) (1); RNA processing > organelle machinery > RNA modification > C-to-U RNA editing > PPR-type RNA editing factor activities > RNA editing factor (MEF1) (1); RNA processing > organelle machinery > RNA modification > C-to-U RNA editing > PPR-type RNA editing factor activities > RNA editing factor (MEF25) (2); RNA processing > organelle machinery > RNA modification > C-to-U RNA editing > PPR-type RNA editing factor activities > RNA editing factor (DYW7) (1); RNA processing > organelle machinery > RNA modification > C-to-U RNA editing > PPR-type RNA editing factor activities > RNA editing factor (DEK36) (1); RNA processing > organelle machinery > RNA modification > C-to-U RNA editing > PPR-type RNA editing factor activities > RNA editing factor (GRS1/EMP9) (1); RNA processing > organelle machinery > RNA modification > C-to-U RNA editing > PPR-type RNA editing factor activities > RNA editing factor (ECB2/VAC1) (1); RNA processing > organelle machinery > RNA modification > C-to-U RNA editing > PPR-type RNA editing factor activities > RNA editing factor (CRR22) (1); RNA processing > organelle machinery > RNA modification > C-to-U RNA editing > PPR-type RNA editing factor activities > RNA editing factor (MEF7) (1); RNA processing > organelle machinery > RNA modification > C-to-U RNA editing > PPR-type RNA editing factor activities > RNA editing factor (OTP85) (1); RNA processing > organelle machinery > RNA modification > C-to-U RNA editing > PPR-type RNA editing factor activities > RNA editing factor (ECD1) (1); RNA processing > organelle machinery > RNA modification > C-to-U RNA editing > PPR-type RNA editing factor activities > RNA editing factor (OTP90) (1); RNA processing > organelle machinery > RNA modification > C-to-U RNA editing > PPR-type RNA editing factor activities > RNA editing factor (PPME) (1); RNA processing > organelle machinery > RNA modification > C-to-U RNA editing > PPR-type RNA editing factor activities > RNA editing factor (MEF8-group) (1); RNA processing > organelle machinery > RNA modification > C-to-U RNA editing > PPR-type RNA editing factor activities > RNA editing factor (PDM2) (1); RNA processing > organelle machinery > RNA modification > C-to-U RNA editing > PPR-type RNA editing factor activities > RNA editing factor (CWM1) (1); RNA processing > organelle machinery > RNA modification > C-to-U RNA editing > PPR-type RNA editing factor activities > RNA editing factor (CRR2) (1); RNA processing > organelle machinery > RNA modification > C-to-U RNA editing > PPR-type RNA editing factor activities > RNA editing factor (COD1) (1); RNA processing > organelle machinery > RNA modification > C-to-U RNA editing > PPR-type RNA editing factor activities > RNA editing factor (MEF9) (1); RNA processing > organelle machinery > RNA modification > C-to-U RNA editing > PPR-type RNA editing factor activities > RNA editing factor (MEF10) (1); RNA processing > organelle machinery > RNA modification > C-to-U RNA editing > PPR-type RNA editing factor activities > RNA editing factor (MEF11) (2)
